Lysine biosynthesis - Anaerosinus gibii
KEGG pathway sgbi00300
Organism: Anaerosinus gibii (Prokaryotes > Bacteria > other Bacillota > Anaerosinus)
The steps and any description are KEGG's general ones. This genome's genes are matched to them by orthology.
Only part of this genome's gene assignments is listed here.
Class: Metabolism > Amino acid metabolism

## Lysine biosynthesis, DAP aminotransferase pathway, aspartate => lysine (module M00527, complete in this genome)
(1) L-Aspartate => 4-Phospho-L-aspartate. ATP + L-Aspartate <=> ADP + 4-Phospho-L-aspartate (R00480, EC 2.7.2.4). Catalysed by aspartate kinase: dapG (P3F81_06090), P3F81_07160.
(2) 4-Phospho-L-aspartate => L-Aspartate 4-semialdehyde. L-Aspartate 4-semialdehyde + Orthophosphate + NADP+ <=> 4-Phospho-L-aspartate + NADPH + H+ (R02291, EC 1.2.1.11). Catalysed by aspartate-semialdehyde dehydrogenase: P3F81_06085.
(3) L-Aspartate 4-semialdehyde => (2S,4S)-4-Hydroxy-2,3,4,5-tetrahydrodipicolinate. L-Aspartate 4-semialdehyde + Pyruvate <=> (2S,4S)-4-Hydroxy-2,3,4,5-tetrahydrodipicolinate + H2O (R10147, EC 4.3.3.7). Catalysed by 4-hydroxy-tetrahydrodipicolinate synthase: dapA (P3F81_04025).
(4) (2S,4S)-4-Hydroxy-2,3,4,5-tetrahydrodipicolinate => 2,3,4,5-Tetrahydrodipicolinate. 2,3,4,5-Tetrahydrodipicolinate + NAD+ + H2O <=> (2S,4S)-4-Hydroxy-2,3,4,5-tetrahydrodipicolinate + NADH + H+ (R04198, EC 1.17.1.8). Catalysed by 4-hydroxy-tetrahydrodipicolinate reductase: P3F81_00620, dapB (P3F81_06080). Alternatively: 2,3,4,5-Tetrahydrodipicolinate + NADP+ + H2O <=> (2S,4S)-4-Hydroxy-2,3,4,5-tetrahydrodipicolinate + NADPH + H+ (R04199, EC 1.17.1.8). Catalysed by 4-hydroxy-tetrahydrodipicolinate reductase: P3F81_00620, dapB.
(5) 2,3,4,5-Tetrahydrodipicolinate <=> LL-2,6-Diaminoheptanedioate. LL-2,6-Diaminoheptanedioate + 2-Oxoglutarate <=> 2,3,4,5-Tetrahydrodipicolinate + L-Glutamate + H2O (R07613, EC 2.6.1.83). Catalysed by LL-diaminopimelate aminotransferase: P3F81_04055.
(6) LL-2,6-Diaminoheptanedioate <=> meso-2,6-Diaminoheptanedioate (R02735, EC 5.1.1.7). Catalysed by diaminopimelate epimerase: dapF (P3F81_06495).
(7) meso-2,6-Diaminoheptanedioate => L-Lysine. meso-2,6-Diaminoheptanedioate <=> L-Lysine + CO2 (R00451, EC 4.1.1.20). Catalysed by diaminopimelate decarboxylase: lysA (P3F81_02515).

## Further reactions
N-Succinyl-2-L-amino-6-oxoheptanedioate <=> N-Succinyl-LL-2,6-diaminoheptanedioate. N-Succinyl-LL-2,6-diaminoheptanedioate + 2-Oxoglutarate <=> N-Succinyl-2-L-amino-6-oxoheptanedioate + L-Glutamate (R04475, EC 2.6.1.17). Catalysed by acetylornithine/N-succinyldiaminopimelate aminotransferase: P3F81_09000.
L-2-Amino-6-oxoheptanedioate <=> meso-2,6-Diaminoheptanedioate. meso-2,6-Diaminoheptanedioate + NADP+ + H2O <=> L-2-Amino-6-oxoheptanedioate + Ammonia + NADPH + H+ (R02755, EC 1.4.1.16). Catalysed by diaminopimelate dehydrogenase: P3F81_11870.
meso-2,6-Diaminoheptanedioate => UDP-N-acetylmuramoyl-L-alanyl-gamma-D-glutamyl-meso-2,6-diaminopimelate. ATP + UDP-N-acetylmuramoyl-L-alanyl-D-glutamate + meso-2,6-Diaminoheptanedioate <=> ADP + Orthophosphate + UDP-N-acetylmuramoyl-L-alanyl-gamma-D-glutamyl-meso-2,6-diaminopimelate (R02788, EC 6.3.2.13). Catalysed by UDP-N-acetylmuramoyl-L-alanyl-D-glutamate--2,6-diaminopimelate ligase: P3F81_05040.
UDP-N-acetylmuramoyl-L-alanyl-gamma-D-glutamyl-meso-2,6-diaminopimelate => UDP-N-acetylmuramoyl-L-alanyl-D-glutamyl-6-carboxy-L-lysyl-D-alanyl-D-alanine. ATP + UDP-N-acetylmuramoyl-L-alanyl-gamma-D-glutamyl-meso-2,6-diaminopimelate + D-Alanyl-D-alanine <=> ADP + Orthophosphate + UDP-N-acetylmuramoyl-L-alanyl-D-glutamyl-6-carboxy-L-lysyl-D-alanyl-D-alanine (R04617, EC 6.3.2.10). Catalysed by UDP-N-acetylmuramoyl-tripeptide--D-alanyl-D-alanine ligase: P3F81_05045.
L-Homoserine <=> L-Aspartate 4-semialdehyde. L-Homoserine + NAD+ <=> L-Aspartate 4-semialdehyde + NADH + H+ (R01773, EC 1.1.1.3). Catalysed by homoserine dehydrogenase: P3F81_06730.
L-Homoserine <=> L-Aspartate 4-semialdehyde. L-Homoserine + NADP+ <=> L-Aspartate 4-semialdehyde + NADPH + H+ (R01775, EC 1.1.1.3). Catalysed by homoserine dehydrogenase: P3F81_06730.

## Modules complete in this genome
Lysine biosynthesis, DAP dehydrogenase pathway, aspartate => lysine (M00526)
Lysine biosynthesis, DAP aminotransferase pathway, aspartate => lysine (M00527)
